Folate biosynthesis - Seonamhaeicola sp. S2-3
KEGG pathway seon00790
Organism: Seonamhaeicola sp. S2-3 (Prokaryotes > Bacteria > Bacteroidota > Seonamhaeicola)
The steps and any description are KEGG's general ones. This genome's genes are matched to them by orthology.
Class: Metabolism > Metabolism of cofactors and vitamins

## Tetrahydrofolate biosynthesis, GTP => THF (module M00126, partly present)
Step 1: GTP => Formamidopyrimidine nucleoside triphosphate. GTP + H2O <=> Formamidopyrimidine nucleoside triphosphate (R00428, EC 3.5.4.16). Catalysed by GTP cyclohydrolase IA: BWZ22_00460, BWZ22_00825, BWZ22_11365, BWZ22_15585.
Step 2: Formamidopyrimidine nucleoside triphosphate => 2,5-Diaminopyrimidine nucleoside triphosphate. Formamidopyrimidine nucleoside triphosphate + H2O <=> 2,5-Diaminopyrimidine nucleoside triphosphate + Formate (R05046, EC 3.5.4.16). Catalysed by GTP cyclohydrolase IA: BWZ22_00460, BWZ22_00825, BWZ22_11365, BWZ22_15585.
Step 3: 2,5-Diaminopyrimidine nucleoside triphosphate <=> 2,5-Diamino-6-(5'-triphosphoryl-3',4'-trihydroxy-2'-oxopentyl)-amino-4-oxopyrimidine (R05048, EC 3.5.4.16). Catalysed by GTP cyclohydrolase IA: BWZ22_00460, BWZ22_00825, BWZ22_11365, BWZ22_15585.
Step 4: 2,5-Diamino-6-(5'-triphosphoryl-3',4'-trihydroxy-2'-oxopentyl)-amino-4-oxopyrimidine => 7,8-Dihydroneopterin 3'-triphosphate. 7,8-Dihydroneopterin 3'-triphosphate + H2O <=> 2,5-Diamino-6-(5'-triphosphoryl-3',4'-trihydroxy-2'-oxopentyl)-amino-4-oxopyrimidine (R04639, EC 3.5.4.16). Catalysed by GTP cyclohydrolase IA: BWZ22_00460, BWZ22_00825, BWZ22_11365, BWZ22_15585.
Step 5: 7,8-Dihydroneopterin 3'-triphosphate => Dihydroneopterin phosphate. Reaction R04638. No gene is listed for this step.
Step 6: Dihydroneopterin phosphate => 7,8-Dihydroneopterin. Reaction R04621. No gene is listed for this step.
Step 7: 7,8-Dihydroneopterin => 6-(Hydroxymethyl)-7,8-dihydropterin. 7,8-Dihydroneopterin <=> Glycolaldehyde + 6-(Hydroxymethyl)-7,8-dihydropterin (R03504, EC 4.1.2.25). Catalysed by 7,8-dihydroneopterin aldolase/epimerase/oxygenase: BWZ22_06825.
Step 8: 6-(Hydroxymethyl)-7,8-dihydropterin => 6-Hydroxymethyl-7,8-dihydropterin diphosphate. Reaction R03503. No gene is listed for this step.
Step 9: From the product of step 7: 6-(Hydroxymethyl)-7,8-dihydropterin => Dihydropteroate. 6-(Hydroxymethyl)-7,8-dihydropterin + 4-Aminobenzoate <=> Dihydropteroate + H2O (R03066, EC 2.5.1.15). Catalysed by dihydropteroate synthase: BWZ22_11460.
Step 10: From the product of step 8: 6-Hydroxymethyl-7,8-dihydropterin diphosphate => Dihydropteroate. 6-Hydroxymethyl-7,8-dihydropterin diphosphate + 4-Aminobenzoate <=> Diphosphate + Dihydropteroate (R03067, EC 2.5.1.15). Catalysed by dihydropteroate synthase: BWZ22_11460.
Step 11: Dihydropteroate => Dihydrofolate. ATP + Dihydropteroate + L-Glutamate <=> ADP + Orthophosphate + Dihydrofolate (R02237, EC 6.3.2.12, 6.3.2.17). Catalysed by dihydrofolate synthase / folylpolyglutamate synthase: BWZ22_09160.
Step 12: Dihydrofolate <=> Tetrahydrofolate. Tetrahydrofolate + NAD+ <=> Dihydrofolate + NADH + H+ (R00936, EC 1.5.1.3). Catalysed by dihydrofolate reductase: BWZ22_08725. Alternatively: Tetrahydrofolate + NADP+ <=> Dihydrofolate + NADPH + H+ (R00939, EC 1.5.1.3). Catalysed by dihydrofolate reductase: BWZ22_08725.

## PreQ1 biosynthesis, GTP => 7-Aminomethyl-7-deazaguanine (module M00988, partly present)
Step 1: GTP => Formamidopyrimidine nucleoside triphosphate. Reaction R00428 (BWZ22_00460, BWZ22_00825, BWZ22_11365, BWZ22_15585), as in step 1 of module M00126.
Step 2: Formamidopyrimidine nucleoside triphosphate => 2,5-Diaminopyrimidine nucleoside triphosphate. Reaction R05046 (BWZ22_00460, BWZ22_00825, BWZ22_11365, BWZ22_15585), as in step 2 of module M00126.
Step 3: 2,5-Diaminopyrimidine nucleoside triphosphate => 2,5-Diamino-6-(5'-triphosphoryl-3',4'-trihydroxy-2'-oxopentyl)-amino-4-oxopyrimidine. Reaction R05048 (BWZ22_00460, BWZ22_00825, BWZ22_11365, BWZ22_15585), as in step 3 of module M00126.
Step 4: 2,5-Diamino-6-(5'-triphosphoryl-3',4'-trihydroxy-2'-oxopentyl)-amino-4-oxopyrimidine => 7,8-Dihydroneopterin 3'-triphosphate. Reaction R04639 (BWZ22_00460, BWZ22_00825, BWZ22_11365, BWZ22_15585), as in step 4 of module M00126.
Step 5: 7,8-Dihydroneopterin 3'-triphosphate => 6-Carboxy-5,6,7,8-tetrahydropterin. 7,8-Dihydroneopterin 3'-triphosphate + H2O <=> 6-Carboxy-5,6,7,8-tetrahydropterin + Acetaldehyde + Triphosphate (R09959, EC 4.1.2.50). Catalysed by 6-pyruvoyltetrahydropterin/6-carboxytetrahydropterin synthase: BWZ22_01815, BWZ22_06460.
Step 6: 6-Carboxy-5,6,7,8-tetrahydropterin => 7-Carboxy-7-carbaguanine. 6-Carboxy-5,6,7,8-tetrahydropterin <=> 7-Carboxy-7-carbaguanine + Ammonia (R10002, EC 4.3.99.3). Catalysed by 7-carboxy-7-deazaguanine synthase: BWZ22_03380.
Step 7: 7-Carboxy-7-carbaguanine => 7-Cyano-7-carbaguanine. Reaction R09978. No gene is listed for this step.
Step 8: 7-Cyano-7-carbaguanine => 7-Aminomethyl-7-carbaguanine. Reaction R07605. No gene is listed for this step.

## Molybdenum cofactor biosynthesis, GTP => molybdenum cofactor (module M00880, partly present)
Step 1: GTP => (8S)-3',8-Cyclo-7,8-dihydroguanosine 5'-triphosphate. GTP + S-Adenosyl-L-methionine + Reduced acceptor <=> (8S)-3',8-Cyclo-7,8-dihydroguanosine 5'-triphosphate + 5'-Deoxyadenosine + L-Methionine + Acceptor (R09394, EC 4.1.99.22). Catalysed by GTP 3',8-cyclase: BWZ22_15995.
Step 2: (8S)-3',8-Cyclo-7,8-dihydroguanosine 5'-triphosphate => Precursor Z. (8S)-3',8-Cyclo-7,8-dihydroguanosine 5'-triphosphate + H2O <=> Precursor Z + Diphosphate (R11372, EC 4.6.1.17). Catalysed by cyclic pyranopterin monophosphate synthase: BWZ22_15990.
Step 3: Precursor Z => Molybdopterin. Precursor Z + 2 Thiocarboxy-[sulfur-carrier protein] <=> Molybdopterin + 2 Sulfur-carrier protein (R09395, EC 2.8.1.12). Catalysed by molybdopterin synthase catalytic subunit: BWZ22_15980.
Step 4: Molybdopterin => Adenylated molybdopterin. Reaction R09726. No gene is listed for this step.
Step 5: Adenylated molybdopterin => Molybdoenzyme molybdenum cofactor. Adenylated molybdopterin + Molybdate <=> Molybdoenzyme molybdenum cofactor + AMP + H2O (R09735, EC 2.10.1.1). Catalysed by molybdopterin molybdotransferase: BWZ22_15950.

## Further reactions
GTP => 2,5-Diamino-6-(5-phospho-D-ribosylamino)pyrimidin-4(3H)-one. GTP + 4 H2O <=> Formate + 2,5-Diamino-6-(5-phospho-D-ribosylamino)pyrimidin-4(3H)-one + 2 Orthophosphate (R00425, EC 3.5.4.25). Catalysed by 3,4-dihydroxy 2-butanone 4-phosphate synthase / GTP cyclohydrolase II: BWZ22_15255.
7,8-Dihydroneopterin 3'-triphosphate => 6-Pyruvoyltetrahydropterin. 7,8-Dihydroneopterin 3'-triphosphate <=> 6-Pyruvoyltetrahydropterin + Triphosphate (R04286, EC 4.2.3.12). Catalysed by 6-pyruvoyltetrahydropterin/6-carboxytetrahydropterin synthase: BWZ22_01815, BWZ22_06460.
7,8-Dihydroneopterin => 7,8-Dihydroxanthopterin. 7,8-Dihydroneopterin + Oxygen <=> 7,8-Dihydroxanthopterin + Formate + Glycolaldehyde (R11037, EC 1.13.11.81). Catalysed by 7,8-dihydroneopterin aldolase/epimerase/oxygenase: BWZ22_06825.
7,8-Dihydroneopterin <=> 7,8-Dihydromonapterin (R11073, EC 5.1.99.8). Catalysed by 7,8-dihydroneopterin aldolase/epimerase/oxygenase: BWZ22_06825.
Dihydrofolate <=> Folate. Dihydrofolate + NAD+ <=> Folate + NADH + H+ (R02235, EC 1.5.1.3). Catalysed by dihydrofolate reductase: BWZ22_08725.
Folate => Tetrahydrofolate. Tetrahydrofolate + 2 NAD+ <=> Folate + 2 NADH + 2 H+ (R00937, EC 1.5.1.3). Catalysed by dihydrofolate reductase: BWZ22_08725.
Tetrahydrofolate <=> THF-L-glutamate. ATP + Tetrahydrofolate + L-Glutamate <=> ADP + Orthophosphate + THF-L-glutamate (R00942, EC 6.3.2.17). Catalysed by dihydrofolate synthase / folylpolyglutamate synthase: BWZ22_09160.
Folate => Tetrahydrofolate. Tetrahydrofolate + 2 NADP+ <=> Folate + 2 NADPH + 2 H+ (R00940, EC 1.5.1.3). Catalysed by dihydrofolate reductase: BWZ22_08725.
Dihydrofolate <=> Folate. Dihydrofolate + NADP+ <=> Folate + NADPH + H+ (R02236, EC 1.5.1.3). Catalysed by dihydrofolate reductase: BWZ22_08725.
Tetrahydrobiopterin => 4a-Hydroxytetrahydrobiopterin. L-Phenylalanine + Tetrahydrobiopterin + Oxygen <=> L-Tyrosine + 4a-Hydroxytetrahydrobiopterin (R07211, EC 1.14.16.1). Catalysed by phenylalanine-4-hydroxylase: BWZ22_02840.
4a-Hydroxytetrahydrobiopterin => Dihydrobiopterin. 4a-Hydroxytetrahydrobiopterin <=> Dihydrobiopterin + H2O (R04734, EC 4.2.1.96). Catalysed by 4a-hydroxytetrahydrobiopterin dehydratase: BWZ22_14145.
7,8-Dihydrobiopterin => Tetrahydrobiopterin. Tetrahydrobiopterin + NADP+ <=> 7,8-Dihydrobiopterin + NADPH + H+ (R11765, EC 1.5.1.3). Catalysed by dihydrofolate reductase: BWZ22_08725.
Molybdoenzyme molybdenum cofactor => Guanylyl molybdenum cofactor. Molybdoenzyme molybdenum cofactor + GTP <=> Guanylyl molybdenum cofactor + Diphosphate (R11581, EC 2.7.7.77). Catalysed by molybdenum cofactor guanylyltransferase: BWZ22_15965.
Chorismate => 4-Amino-4-deoxychorismate. Chorismate + L-Glutamine <=> 4-Amino-4-deoxychorismate + L-Glutamate (R01716, EC 2.6.1.85). Catalysed by para-aminobenzoate synthetase component I: BWZ22_16070.
THF-polyglutamate <=> THF-polyglutamate. ATP + THF-polyglutamate(n) + L-Glutamate <=> ADP + Orthophosphate + THF-polyglutamate(n+1) (R04241, EC 6.3.2.17). Catalysed by dihydrofolate synthase / folylpolyglutamate synthase: BWZ22_09160.

## Compounds on the reference map, across all species
GTP; Tetrahydrofolate; 5-Phospho-alpha-D-ribose 1-diphosphate; 4-Hydroxybenzoate; Chorismate; Glycolaldehyde; Dihydrobiopterin; Tetrahydrobiopterin; Dihydrofolate; Folate; 4-Aminobenzoate; Sepiapterin; Dihydropteroate; 5,6,7,8-Tetrahydromethanopterin; 6-(Hydroxymethyl)-7,8-dihydropterin; 2,5-Diamino-6-(5-phospho-D-ribosylamino)pyrimidin-4(3H)-one; Pyrimidodiazepine; 7,8-Dihydrobiopterin; THF-polyglutamate; 6-Pyruvoyltetrahydropterin; 6-Lactoyl-5,6,7,8-tetrahydropterin; 6-Hydroxymethyl-7,8-dihydropterin diphosphate; 7,8-Dihydroneopterin; 7,8-Dihydroneopterin 3'-triphosphate; Formamidopyrimidine nucleoside triphosphate; 2,5-Diaminopyrimidine nucleoside triphosphate; Molybdopterin; Dihydroneopterin phosphate; Neopterin; 7,8-Dihydromethanopterin; 2,5-Diamino-6-(5'-triphosphoryl-3',4'-trihydroxy-2'-oxopentyl)-amino-4-oxopyrimidine; Biopterin; THF-L-glutamate; 4-Amino-4-deoxychorismate; 4a-Hydroxytetrahydrobiopterin; 7-Cyano-7-carbaguanine; 7-Aminomethyl-7-carbaguanine; Molybdoenzyme molybdenum cofactor; Precursor Z; Tetrahydrosarcinapterin; Adenylated molybdopterin; Guanylyl molybdenum cofactor; 6-Carboxy-5,6,7,8-tetrahydropterin; 7-Carboxy-7-carbaguanine; L-threo-Tetrahydrobiopterin; 4-(beta-D-Ribofuranosyl)aniline 5'-phosphate; N-[(7,8-Dihydropterin-6-yl)methyl]-4-(beta-D-ribofuranosyl)aniline 5'-phosphate; 7,8-Dihydroneopterin 2'-phosphate; 7,8-Dihydroneopterin 2',3'-cyclic phosphate; 5,6,7,8-Tetrahydromonapterin; 7,8-Dihydromonapterin; 7,8-Dihydroxanthopterin; 7,8-Dihydromonapterin 3'-triphosphate; 4-(beta-D-Ribofuranosyl)phenol 5'-phosphate; (8S)-3',8-Cyclo-7,8-dihydroguanosine 5'-triphosphate; Cytidylyl molybdenum cofactor; Thio-molybdenum cofactor; 6-(1'-Hydroxy-2'-oxopropyl)-tetrahydropterin

## Related pathways
Purine metabolism; Benzoate degradation; Phenylalanine, tyrosine and tryptophan biosynthesis; One carbon pool by folate; Methane metabolism
